Pathway: Citrate cycle (TCA cycle) - Intestinimonas butyriciproducens
KEGG pathway ibu00020
Organism: Intestinimonas butyriciproducens (Prokaryotes > Bacteria > Clostridia > Intestinimonas)
Derived from the reference map by orthology, which does not show that the pathway is active here.
Class: Metabolism > Carbohydrate metabolism

The citrate cycle (TCA cycle, Krebs cycle) is an important aerobic pathway for the final steps of the oxidation of carbohydrates and fatty acids. The cycle starts with acetyl-CoA, the activated form of acetate, derived from glycolysis and pyruvate oxidation for carbohydrates and from beta oxidation of fatty acids. The two-carbon acetyl group in acetyl-CoA is transferred to the four-carbon compound of oxaloacetate to form the six-carbon compound of citrate. In a series of reactions two carbons in citrate are oxidized to CO2 and the reaction pathway supplies NADH for use in the oxidative phosphorylation and other metabolic processes. The pathway also supplies important precursor metabolites including 2-oxoglutarate. At the end of the cycle the remaining four-carbon part is transformed back to oxaloacetate. According to the genome sequence data, many organisms seem to lack genes for the full cycle, but contain genes for specific segments.

[Citrate cycle, first carbon oxidation, oxaloacetate => 2-oxoglutarate (module M00010, complete in this genome)]
(1) Oxaloacetate + Acetyl-CoA <=> Citrate. Citrate + CoA <=> Acetyl-CoA + H2O + Oxaloacetate (R00351, EC 2.3.3.1, 2.3.3.5). Catalysed by citrate synthase: IB211_00354c, IB211_02690.
(2) Citrate <=> Isocitrate. Citrate <=> cis-Aconitate + H2O (R01325, EC 4.2.1.3). Catalysed by aconitate hydratase: IB211_01189c. Then: Isocitrate <=> cis-Aconitate + H2O (R01900, EC 4.2.1.3). Catalysed by aconitate hydratase: IB211_01189c. Alternatively: Citrate <=> Isocitrate (R01324, EC 4.2.1.3). Catalysed by aconitate hydratase: IB211_01189c.
(3) Isocitrate => 2-Oxoglutarate. Isocitrate + NADP+ <=> Oxalosuccinate + NADPH + H+ (R01899, EC 1.1.1.42). Catalysed by isocitrate dehydrogenase: IB211_00690c. Then: Oxalosuccinate <=> 2-Oxoglutarate + CO2 (R00268, EC 1.1.1.42). Catalysed by isocitrate dehydrogenase: IB211_00690c. Alternatively: Isocitrate + NADP+ <=> 2-Oxoglutarate + CO2 + NADPH + H+ (R00267, EC 1.1.1.42). Catalysed by isocitrate dehydrogenase: IB211_00690c.

[Further reactions]
Enzyme N6-(dihydrolipoyl)lysine <=> Enzyme N6-(lipoyl)lysine. Enzyme N6-(dihydrolipoyl)lysine + NAD+ <=> Enzyme N6-(lipoyl)lysine + NADH + H+ (R07618, EC 1.8.1.4). Catalysed by dihydrolipoyl dehydrogenase: IB211_01148.
Fumarate <=> (S)-Malate. (S)-Malate <=> Fumarate + H2O (R01082, EC 4.2.1.2). Catalysed by fumarate hydratase subunit alpha: IB211_03177c; fumarate hydratase subunit beta: IB211_03176c; fumarate hydratase, class II: IB211_00697c.
Pyruvate <=> Acetyl-CoA. 2 Reduced ferredoxin + Acetyl-CoA + CO2 + 2 H+ <=> 2 Oxidized ferredoxin + Pyruvate + CoA (R01196, EC 1.2.7.1). Catalysed by pyruvate ferredoxin oxidoreductase alpha subunit: IB211_00316c; pyruvate ferredoxin oxidoreductase beta subunit: IB211_00315c; pyruvate ferredoxin oxidoreductase delta subunit: IB211_00317c; pyruvate ferredoxin oxidoreductase gamma subunit: IB211_00318c; pyruvate-ferredoxin/flavodoxin oxidoreductase: IB211_00332c.
Pyruvate => Oxaloacetate. ATP + Pyruvate + HCO3- <=> ADP + Orthophosphate + Oxaloacetate (R00344, EC 6.4.1.1). Catalysed by pyruvate carboxylase: IB211_00758.

[Compounds on the reference map, across all species]
Pyruvate; Acetyl-CoA; 2-Oxoglutarate; Oxaloacetate; Succinate; Thiamin diphosphate; Phosphoenolpyruvate; Succinyl-CoA; Fumarate; (S)-Malate; Citrate; Isocitrate; cis-Aconitate; 2-(alpha-Hydroxyethyl)thiamine diphosphate; Oxalosuccinate; 3-Carboxy-1-hydroxypropyl-ThPP; Enzyme N6-(lipoyl)lysine; Enzyme N6-(dihydrolipoyl)lysine; [Dihydrolipoyllysine-residue succinyltransferase] S-succinyldihydrolipoyllysine; [Dihydrolipoyllysine-residue acetyltransferase] S-acetyldihydrolipoyllysine

[Modules complete in this genome]
Citrate cycle, first carbon oxidation, oxaloacetate => 2-oxoglutarate (M00010)
Pyruvate oxidation, pyruvate => acetyl-CoA (M00307)

[Related pathways]
Glycolysis / Gluconeogenesis; Fatty acid biosynthesis; Fatty acid degradation; Oxidative phosphorylation; Arginine biosynthesis; Alanine, aspartate and glutamate metabolism; Valine, leucine and isoleucine degradation; Tyrosine metabolism; D-Amino acid metabolism; Glyoxylate and dicarboxylate metabolism
